Gemmobacter-aquarius (paromita98/RECONSTRUCTION-OF-GENOME-SCALE-METABOLIC-MODEL): petroselinate biosynthesis
Organism: Paragemmobacter aquarius
25 reactions and 9 genes.

- NADP + R-3-hydroxypalmitoyl-acyl-carrierprotein- <-> H+ + NADPH + 3-oxohexadecanoyl-acp in the cytosol. (3R)-3-Hydroxypalmitoyl-[acyl-carrier-protein]:NADP+ oxidoreductase (EC 1.1.1.100), encoded by NZ_CP028918_1_2271131_2270397 or NZ_CP028918_1_2679812_2681389 or NZ_CP028918_1_485631_487130.
- NADP + D-3-Hydroxyhexanoyl-[acp] <-> H+ + NADPH + 3-Oxohexanoyl-[acp] in the cytosol. (3R)-3-Hydroxyhexanoyl-[acyl-carrier-protein]:NADP+ oxidoreductase (EC 1.1.1.100), encoded by NZ_CP028918_1_2271131_2270397 or NZ_CP028918_1_2679812_2681389 or NZ_CP028918_1_485631_487130.
- NADP + (R)-3-Hydroxybutanoyl-[acyl-carrier protein] <-> H+ + NADPH + Acetoacetyl-ACP in the cytosol. (3R)-3-Hydroxybutanoyl-[acyl-carrier protein]:NADP+ oxidoreductase (EC 1.1.1.100), encoded by NZ_CP028918_1_2271131_2270397 or NZ_CP028918_1_2679812_2681389 or NZ_CP028918_1_485631_487130.
- NADP + D-3-Hydroxydodecanoyl-[acp] <-> H+ + NADPH + 3-oxododecanoyl-acp in the cytosol. (3R)-3-Hydroxydodecanoyl-[acyl-carrier-protein]:NADP+ oxidoreductase (EC 1.1.1.100), encoded by NZ_CP028918_1_2271131_2270397 or NZ_CP028918_1_2679812_2681389 or NZ_CP028918_1_485631_487130.
- NADP + (R)-3-Hydroxyoctanoyl-[acyl-carrier protein] <-> H+ + NADPH + 3-oxooctanoyl-acp in the cytosol. (3R)-3-Hydroxyoctanoyl-[acyl-carrier-protein]:NADP+ oxidoreductase (EC 1.1.1.100), encoded by NZ_CP028918_1_2271131_2270397 or NZ_CP028918_1_2679812_2681389 or NZ_CP028918_1_485631_487130.
- NADP + HMA <-> H+ + NADPH + 3-oxotetradecanoyl-acp in the cytosol. (3R)-3-Hydroxytetradecanoyl-[acyl-carrier-protein]:NADP+ oxidoreductase (EC 1.1.1.100), encoded by NZ_CP028918_1_2271131_2270397 or NZ_CP028918_1_2679812_2681389 or NZ_CP028918_1_485631_487130.
- H+ + Octanoyl-ACP + Malonyl-acyl-carrierprotein- -> CO2 + 3-oxodecanoyl-acp + ACP in the cytosol. Octanoyl-[acyl-carrier protein]:malonyl-[acyl-carrier-protein] C-acyltransferase (decarboxylating) (EC 2.3.1.179, 2.3.1.41), encoded by NZ_CP028918_1_1658668_1657700 or NZ_CP028918_1_1807571_1806372 or NZ_CP028918_1_2268821_2267562 or NZ_CP028918_1_2647274_2648494 or NZ_CP028918_1_2679812_2681389 or NZ_CP028918_1_485631_487130.
- H+ + NADPH + 3-oxodecanoyl-acp -> NADP + (R)-3-Hydroxydecanoyl-[acyl-carrier protein] in the cytosol. (3R)-3-Hydroxydecanoyl-[acyl-carrier-protein]:NADP+ oxidoreductase (EC 1.1.1.100), encoded by NZ_CP028918_1_2271131_2270397 or NZ_CP028918_1_2679812_2681389 or NZ_CP028918_1_485631_487130.
- H+ + Myristoyl-ACP + Malonyl-acyl-carrierprotein- -> CO2 + 3-oxohexadecanoyl-acp + ACP in the cytosol. Tetradecanoyl-[acyl-carrier protein]:malonyl-[acyl-carrier-protein] C-acyltransferase (decarboxylating) (EC 2.3.1.179, 2.3.1.41), encoded by NZ_CP028918_1_1658668_1657700 or NZ_CP028918_1_1807571_1806372 or NZ_CP028918_1_2268821_2267562 or NZ_CP028918_1_2647274_2648494 or NZ_CP028918_1_2679812_2681389 or NZ_CP028918_1_485631_487130.
- H+ + Dodecanoyl-ACP + Malonyl-acyl-carrierprotein- -> CO2 + 3-oxotetradecanoyl-acp + ACP in the cytosol. dodecanoyl-[acyl-carrier-protein]:malonyl-[acyl-carrier-protein] C-acyltransferase (decarboxylating) (EC 2.3.1.179, 2.3.1.41), encoded by NZ_CP028918_1_1658668_1657700 or NZ_CP028918_1_1807571_1806372 or NZ_CP028918_1_2268821_2267562 or NZ_CP028918_1_2647274_2648494 or NZ_CP028918_1_2679812_2681389 or NZ_CP028918_1_485631_487130.
- H+ + Butyryl-ACP + Malonyl-acyl-carrierprotein- -> CO2 + 3-Oxohexanoyl-[acp] + ACP in the cytosol. butyryl-[acyl-carrier protein]:malonyl-[acyl-carrier-protein] C-acyltransferase (decarboxylating) (EC 2.3.1.179, 2.3.1.41), encoded by NZ_CP028918_1_1658668_1657700 or NZ_CP028918_1_1807571_1806372 or NZ_CP028918_1_2268821_2267562 or NZ_CP028918_1_2647274_2648494 or NZ_CP028918_1_2679812_2681389 or NZ_CP028918_1_485631_487130.
- H+ + Malonyl-acyl-carrierprotein- + Acetyl-ACP -> CO2 + Acetoacetyl-ACP + ACP in the cytosol. Acyl-[acyl-carrier-protein]:malonyl-[acyl-carrier-protein] C-acyltransferase (decarboxylating) (EC 2.3.1.179, 2.3.1.41), encoded by NZ_CP028918_1_1658668_1657700 or NZ_CP028918_1_1807571_1806372 or NZ_CP028918_1_2268821_2267562 or NZ_CP028918_1_2647274_2648494 or NZ_CP028918_1_2679812_2681389 or NZ_CP028918_1_485631_487130.
- H+ + Decanoyl-ACP + Malonyl-acyl-carrierprotein- -> CO2 + 3-oxododecanoyl-acp + ACP in the cytosol. Decanoyl-[acyl-carrier protein]:malonyl-[acyl-carrier-protein] C-acyltransferase (decarboxylating) (EC 2.3.1.179, 2.3.1.41), encoded by NZ_CP028918_1_1658668_1657700 or NZ_CP028918_1_1807571_1806372 or NZ_CP028918_1_2268821_2267562 or NZ_CP028918_1_2647274_2648494 or NZ_CP028918_1_2679812_2681389 or NZ_CP028918_1_485631_487130.
- H+ + Hexanoyl-ACP + Malonyl-acyl-carrierprotein- -> CO2 + 3-oxooctanoyl-acp + ACP in the cytosol. hexanoyl-[acyl-carrier protein]:malonyl-[acyl-carrier-protein] C-acyltransferase (decarboxylating) (EC 2.3.1.179, 2.3.1.41), encoded by NZ_CP028918_1_1658668_1657700 or NZ_CP028918_1_1807571_1806372 or NZ_CP028918_1_2268821_2267562 or NZ_CP028918_1_2647274_2648494 or NZ_CP028918_1_2679812_2681389 or NZ_CP028918_1_485631_487130.
- H2O + Dodecanoyl-ACP -> H+ + ACP + ddca in the cytosol. Dodecanoyl-[acyl-carrier-protein] hydrolase (EC 3.1.2.21), encoded by NZ_CP028918_1_1860083_1857885 or NZ_CP028918_1_3041601_3039541.
- H+ + NADPH + 3-oxo-cis-dodec-5-enoyl-[acyl-carrier protein] <-> NADP + (R)-3-hydroxy-cis-dodec-5-enoyl-[acyl-carrier protein] in the cytosol. 3-oxoacyl-[acyl-carrier-protein] reductase (n-C12:1) (EC 1.1.1.100), encoded by NZ_CP028918_1_2271131_2270397.
- H+ + NADPH + 3-oxo-cis-myristol-7-eoyl-[acyl-carrier protein] <-> NADP + (R)-3-hydroxy-cis-myristol-7-eoyl-[acyl-carrier protein] in the cytosol. 3-oxoacyl-[acyl-carrier-protein] reductase (n-C14:1) (EC 1.1.1.100), encoded by NZ_CP028918_1_2271131_2270397.
- H+ + NADPH + 3-oxo-cis-palm-9-eoyl-[acyl-carrier protein] <-> NADP + (R)-3-hydroxy-cis-palm-9-eoyl-[acyl-carrier protein] in the cytosol. 3-oxoacyl-[acyl-carrier-protein] reductase (n-C16:1) (EC 1.1.1.100), encoded by NZ_CP028918_1_2271131_2270397.
- H+ + NADPH + 3-Oxooctadecanoyl-[acyl-carrier protein] <-> NADP + R-3-Hydroxyoctadecanoyl-acyl-carrierprotein- in the cytosol. 3-oxoacyl-[acyl-carrier-protein] reductase (n-C18:0) (EC 1.1.1.100), encoded by NZ_CP028918_1_2271131_2270397.
- H+ + NADPH + 3-oxo-cis-vacc-11-enoyl-[acyl-carrier protein] <-> NADP + (R)-3-hydroxy-cis-vacc-11-enoyl-[acyl-carrier protein] in the cytosol. 3-oxoacyl-[acyl-carrier-protein] reductase (n-C18:1) (EC 1.1.1.100), encoded by NZ_CP028918_1_2271131_2270397.
- H2O + Decanoyl-ACP -> H+ + ACP + Decanoate in the cytosol. fatty-acyl-ACP hydrolase (EC 3.1.2.14), no gene assigned.
- H2O + Myristoyl-ACP -> H+ + ACP + Myristic acid in the cytosol. fatty-acyl-ACP hydrolase (EC 3.1.2.14), no gene assigned.
- H2O + Octanoyl-ACP -> H+ + ACP + octanoate in the cytosol. fatty-acyl-ACP hydrolase (EC 3.1.2.14), no gene assigned.
- H2O + Octadecanoyl-ACP -> H+ + ACP + ocdca in the cytosol. fatty-acyl-ACP hydrolase (EC 3.1.2.14), no gene assigned.
- H2O + Stearoyl-[acyl-carrier protein] -> H+ + ACP + ocdca in the cytosol. RXN-9548 (EC 3.1.2.14), no gene assigned.